# Other types of O-glycan biosynthesis - Streptomyces chartreusis
KEGG pathway scha00514
Organism: Streptomyces chartreusis (Prokaryotes > Bacteria > Actinomycetota > Streptomyces)
Projected from a reference pathway through KEGG orthologs, so not all of it need apply to this organism.
Class: Metabolism > Glycan biosynthesis and metabolism

## Reactions
  Dolichyl phosphate D-mannose + [Protein]-L-serine <=> Dolichyl phosphate + G13027 (R07620, EC 2.4.1.109). Catalysed by dolichyl-phosphate-mannose-protein mannosyltransferase: CP983_25355.
